# Cellular respiration > tricarboxylic acid cycle > succinate dehydrogenase complex > components > component SDH8

Organism: Miscanthus sinensis
Source: MapMan bin assignment (PLAZA 5.0)

Genes assigned to this bin (4):
- Misin18G005800
- Misin18G031600
- Misin19G017300
- Misin19G030100

Identifier: 2.3.6.1.8
Parent bin: Cellular respiration > tricarboxylic acid cycle > succinate dehydrogenase complex > components
